Organism: Homo sapiens
Evidence: text mining, prediction, high-throughput screens or automatic expansion of pathway diagrams; not curated as such by hand

Text-mined or predicted regulation:
1. Transcription factors without a cited paper, each regulates transcription of [this gene product]: E2F4, EGR1, ETS1, FOXP1, VDR [PAZAR, DoRothEA confidence D]; MYC [ENCODE-proximal, RegNetwork, TRED, DoRothEA confidence D]; SIX5, ZFX [ReMap, DoRothEA confidence D]; TAF1, TBP [ENCODE-proximal]

Target: RPL8
Identifier: P62917
Protein name: Large ribosomal subunit protein uL2